Folate transport and metabolism - Sphingorhabdus lacus
KEGG pathway slaa04981
Organism: Sphingorhabdus lacus (Prokaryotes > Bacteria > Alphaproteobacteria > Sphingorhabdus)
Derived from the reference map by orthology, which does not show that the pathway is active here.
Only part of this genome's gene assignments is listed here.
Class: Organismal Systems > Digestive system

Genes:
  EUU25_11755: dihydrofolate reductase [K00287; EC 1.5.1.3]
  metH (EUU25_11890): methionine synthase [K00548; EC 2.1.1.13]
  thyA (EUU25_04465): thymidylate synthase [K00560; EC 2.1.1.45]
  EUU25_05905: serine hydroxymethyltransferase [K00600; EC 2.1.2.1]
  EUU25_04415: 5-formyltetrahydrofolate cyclo-ligase [K01934; EC 6.3.3.2]
